Base excision repair - Candidatus Nitrosacidococcus tergens
KEGG pathway ntg03410
Organism: Candidatus Nitrosacidococcus tergens (Prokaryotes > Bacteria > other Gammaproteobacteria > Nitrosacidococcus)
Derived from the reference map by orthology, which does not show that the pathway is active here.
Only part of this genome's gene assignments is listed here.
Class: Genetic Information Processing > Replication and repair

Genes:
- ligA (NSCAC_0956): DNA ligase (NAD+) [K01972; EC 6.5.1.2]
- polA (NSCAC_1388): DNA polymerase I [K02335; EC 2.7.7.7]
- mutY (NSCAC_0524): A/G-specific adenine glycosylase [K03575; EC 3.2.2.31]
- recJ (NSCAC_1193): single-stranded-DNA-specific exonuclease [K07462; EC 3.1.-.-]
- mutM (NSCAC_1503): formamidopyrimidine-DNA glycosylase [K10563; EC 3.2.2.23, 4.2.99.18]
- nth (NSCAC_0830): endonuclease III [K10773; EC 3.2.2.-, 4.2.99.18]
